Isoleucine, leucine, valine biosynthesis in Niallia circulans FDAARGOS 783

Genome GCF_013267435.1 (Bacilli); 10 of 11 orthologous groups present.

- IlvA, Threonine deaminase (COG1171; EC 4.3.1.19): FOC77_RS15360 (WP_047940454.1, 421 aa)
- IlvB, Acetolactate synthase large subunit (COG0028; EC 2.2.1.6): FOC77_RS18535 (WP_061798691.1, 571 aa)
- IlvH, Acetolactate synthase small subunit (COG0440; EC 2.2.1.6): FOC77_RS06405 (WP_061800057.1, 495 aa), FOC77_RS18530 (WP_047943555.1, 172 aa)
- IlvC, Ketol-acid reductoisomerase (COG0059; EC 1.1.1.86): FOC77_RS18525 (WP_061798688.1, 340 aa)
- IlvD, Dihydroxyacid dehydratase (COG0129; EC 4.2.1.9): FOC77_RS02455 (WP_061800075.1, 558 aa), FOC77_RS08900 (WP_061799726.1, 662 aa)
- LeuA, Isopropylmalate synthase (COG0119; EC 2.3.3.13): FOC77_RS18520 (WP_061798685.1, 511 aa)
- LeuC, 3-isopropylmalate dehydratase large subunit (COG0065; EC 4.2.1.33): FOC77_RS18510 (WP_061798680.1, 470 aa)
- LeuD, 3-isopropylmalate dehydratase small subunit (COG0066; EC 4.2.1.33): FOC77_RS18505 (WP_047943560.1, 196 aa)
- IlvE, Branched-chain amino acid aminotransferase (COG0115; EC 2.6.1.42): FOC77_RS01020 (WP_061801113.1, 291 aa), FOC77_RS13255 (WP_061798841.1, 357 aa), FOC77_RS19250 (WP_047944507.1, 286 aa)
- AspB, Alanine aminotransferase (COG0436; EC 2.6.1.2): FOC77_RS09720 (WP_061796811.1, 391 aa), FOC77_RS09800 (WP_061796801.1, 385 aa), FOC77_RS15720 (WP_047940392.1, 399 aa), FOC77_RS19745 (WP_061799035.1, 390 aa), FOC77_RS22605 (WP_061798193.1, 400 aa)
Not found in this genome: TyrB (COG1448)
